RNA Polymerase I Promoter Clearance

Organism: Rattus norvegicus
Source: Reactome R-RNO-73854; GO: transcription initiation at RNA polymerase I promoter (GO:0006361)

Inferred computationally, by protein orthology, from the curated human pathway; names of forms and residue numbers follow that pathway's proteins.

PMID: 14969726

Part of: RNA Polymerase I Transcription
Child pathways:
- RNA Polymerase I Promoter Opening
- RNA Polymerase I Promoter Escape
- RNA Polymerase I Transcription Initiation

Participating genes (sub-pathways included) (68): A0A8I5ZYY0, A0A8I6A7P3, A0A8I6AFW8, A0A8I6AGQ8, A0A8J8XWH8, B5DFB2, Cbx3, Ccnh, Cdk7, Chd3, Chd4, D3ZJ08, D3ZXP3, Ercc2, Ercc3, Ercc6, Gatad2a, Gatad2b, Gtf2h1, Gtf2h2, Gtf2h3, Gtf2h5, H2ab2, H2ac1, H2ac10, H2ac18, H2ac4, H2aj, H2az2, H2bc1, H2bc4, H2bcl1, H3c10, H3f3b, H4c2, Hdac1, Hdac2, Hist1h2ai, Hist1h2bq, Hist3h2ba, M0RBH0, M0RBQ5, Mapk3, Mbd2, Mbd3, Mnat1, Mta1, Mta2, Mta3, Polr1a, Polr1b, Polr1e, Polr1f, Polr1g, Polr1h, Polr2e, Polr2f, Polr2h, Q5RJK9, Rbbp7, Rrn3, Taf1a, Taf1b, Taf1c, Taf1d, Tbp, Ttf1, Ubtf